A pathway in Bos taurus.


Also drawn, without a connecting line: TRAF1; BLK; HLA-DRB1; PTPN22 {R620W, -1123G>C}; IL6ST; CD40; CIITA; STAT4; PADI4 {C17336144T}; CTLA4; FCRL3; CCR6; SLC22A4; CD244; IRF5; PHF19; IL2RA; ITGAV

Genes and proteins (17): FCRL3, PHF19, PTPN22, CIITA, TRAF1, SLC22A4, PADI4, IL6ST, STAT4, BLK, CD40, CD244, IRF5, CTLA4, CCR6, IL2RA, ITGAV

Pathway name: Genes associated with the development of rheumatoid arthritis
Organism: Bos taurus. WikiPathways WP5033.
This pathway was inferred from Homo sapiens pathway WP5033.gpml (WP5033_r141760) with a 94.0% conversion rate.
Classified as: B cell; disease pathway; rheumatoid arthritis; T cell

Some initial seed info about rheumatoid arthritis and the four genes that may be involved in the disease. Of these, the cited literature is not clear about the role (if any) of PADI4.

Linked pathways: Chronic inflammation; Citrullination
Diagram labels: B cells; Cytokines; Other; T cells
Notes on components:
- PHF19: rs1953126 associated with RA
- IL2RA: rs1953126 associated with RA
- ITGAV: rs1953126 associated with RA
Literature for components:
- FCRL3: PMID 18087673
- PTPN22 {R620W, -1123G>C}: PMID 15208781, 16175503
- CIITA: PMID 15821736
- TRAF1: PMID 25167330
- SLC22A4: PMID 18087673
- HLA-DRB1: PMID 17010589, 2446635
- PADI4 {C17336144T}: PMID 15731287, 12833157, 15485997
- IL6ST: PMID 25167330
- STAT4: PMID 25167330
- BLK: PMID 25167330
- CD40: PMID 25167330
- CD244: PMID 25167330
- IRF5: PMID 25167330
- CTLA4: PMID 25167330
- CCR6: PMID 25167330
References:
- Caponi L et al. (2005) A family based study shows no association between rheumatoid arthritis and the PADI4 gene in a white French population. Ann Rheum Dis. PMID 15485997
- Barton A et al. (2005) Investigation of polymorphisms in the PADI4 gene in determining severity of inflammatory polyarthritis. Ann Rheum Dis. PMID 15731287
- Begovich AB et al. (2004) A missense single-nucleotide polymorphism in a gene encoding a protein tyrosine phosphatase (PTPN22) is associated with rheumatoid arthritis. Am J Hum Genet. PMID 15208781
- Viken MK et al. (2007) The PTPN22 promoter polymorphism -1123G>C association cannot be distinguished from the 1858C>T association in a Norwegian rheumatoidarthritis material. Tissue Antigens. PMID 17661906
- Firestein GS (2014) The disease formerly known as rheumatoid arthritis. Arthritis Res Ther. PMID 25167330
- Silman AJ et al. (1993) Twin concordance rates for rheumatoid arthritis: results from a nationwide study. Br J Rheumatol. PMID 8402000
- van Oene M et al. (2005) Association of the lymphoid tyrosine phosphatase R620W variant with rheumatoid arthritis, but not Crohn's disease, in Canadian populations. Arthritis Rheum. PMID 15986374
- Klareskog L et al. (2006) Genes, environment and immunity in the development of rheumatoid arthritis. Curr Opin Immunol. PMID 17010589
- Takata Y et al. (2008) Replication of reported genetic associations of PADI4, FCRL3, SLC22A4 and RUNX1 genes with rheumatoid arthritis: results of an independent Japanese population and evidence from meta-analysis of East Asian studies. J Hum Genet. PMID 18087673
- Suzuki A et al. (2003) Functional haplotypes of PADI4, encoding citrullinating enzyme peptidylarginine deiminase 4, are associated with rheumatoid arthritis. Nat Genet. PMID 12833157
- Gregersen PK et al. (1987) The shared epitope hypothesis. An approach to understanding the molecular genetics of susceptibility to rheumatoid arthritis. Arthritis Rheum. PMID 2446635
- Carlton VE et al. (2005) PTPN22 genetic variation: evidence for multiple variants associated with rheumatoid arthritis. Am J Hum Genet. PMID 16175503
- Swanberg M et al. (2005) MHC2TA is associated with differential MHC molecule expression and susceptibility to rheumatoid arthritis, multiple sclerosis and myocardial infarction. Nat Genet. PMID 15821736
- Gregersen PK (2005) Pathways to gene identification in rheumatoid arthritis: PTPN22 and beyond. Immunol Rev. PMID 15790351